Pathway: Purine metabolism - Moraxella canis
KEGG pathway mcah00230
Organism: Moraxella canis (Prokaryotes > Bacteria > other Gammaproteobacteria > Moraxella)
Derived from the reference map by orthology, which does not show that the pathway is active here.
Only part of this genome's gene assignments is listed here.
Class: Metabolism > Nucleotide metabolism

De novo purine biosynthesis, PRPP + glutamine => IMP (module M00048, complete in this genome):
Step 1: 5-Phospho-alpha-D-ribose 1-diphosphate + L-Glutamine => 5-Phosphoribosylamine. 5-Phosphoribosylamine + Diphosphate + L-Glutamate <=> L-Glutamine + 5-Phospho-alpha-D-ribose 1-diphosphate + H2O (R01072, EC 2.4.2.14). Catalysed by amidophosphoribosyltransferase: purF (U0021_00290).
Step 2: 5-Phosphoribosylamine => 5'-Phosphoribosylglycinamide. ATP + 5-Phosphoribosylamine + Glycine <=> ADP + Orthophosphate + 5'-Phosphoribosylglycinamide (R04144, EC 6.3.4.13). Catalysed by phosphoribosylamine---glycine ligase: purD (U0021_09835).
Step 3: 5'-Phosphoribosylglycinamide => 5'-Phosphoribosyl-N-formylglycinamide. 10-Formyltetrahydrofolate + 5'-Phosphoribosylglycinamide <=> Tetrahydrofolate + 5'-Phosphoribosyl-N-formylglycinamide (R04325, EC 2.1.2.2). Catalysed by phosphoribosylglycinamide formyltransferase 1: purN (U0021_07965).
Step 4: 5'-Phosphoribosyl-N-formylglycinamide => 2-(Formamido)-N1-(5'-phosphoribosyl)acetamidine. ATP + 5'-Phosphoribosyl-N-formylglycinamide + L-Glutamine + H2O <=> ADP + Orthophosphate + 2-(Formamido)-N1-(5'-phosphoribosyl)acetamidine + L-Glutamate (R04463, EC 6.3.5.3). Catalysed by phosphoribosylformylglycinamidine synthase: purL (U0021_05505).
Step 5: 2-(Formamido)-N1-(5'-phosphoribosyl)acetamidine => Aminoimidazole ribotide. ATP + 2-(Formamido)-N1-(5'-phosphoribosyl)acetamidine <=> ADP + Orthophosphate + Aminoimidazole ribotide (R04208, EC 6.3.3.1). Catalysed by phosphoribosylformylglycinamidine cyclo-ligase: purM (U0021_07960).
Step 6: Aminoimidazole ribotide => 5-Carboxyamino-1-(5-phospho-D-ribosyl)imidazole. Reaction R07404.
Step 7: 5-Carboxyamino-1-(5-phospho-D-ribosyl)imidazole <=> 1-(5-Phospho-D-ribosyl)-5-amino-4-imidazolecarboxylate (R07405, EC 5.4.99.18). Catalysed by 5-(carboxyamino)imidazole ribonucleotide mutase: purE (U0021_07120).
Step 8: 1-(5-Phospho-D-ribosyl)-5-amino-4-imidazolecarboxylate <=> 1-(5'-Phosphoribosyl)-5-amino-4-(N-succinocarboxamide)-imidazole. ATP + 1-(5-Phospho-D-ribosyl)-5-amino-4-imidazolecarboxylate + L-Aspartate <=> ADP + Orthophosphate + 1-(5'-Phosphoribosyl)-5-amino-4-(N-succinocarboxamide)-imidazole (R04591, EC 6.3.2.6). Catalysed by phosphoribosylaminoimidazole-succinocarboxamide synthase: purC (U0021_06200).
Step 9: 1-(5'-Phosphoribosyl)-5-amino-4-(N-succinocarboxamide)-imidazole <=> 1-(5'-Phosphoribosyl)-5-amino-4-imidazolecarboxamide. 1-(5'-Phosphoribosyl)-5-amino-4-(N-succinocarboxamide)-imidazole <=> Fumarate + 1-(5'-Phosphoribosyl)-5-amino-4-imidazolecarboxamide (R04559, EC 4.3.2.2). Catalysed by adenylosuccinate lyase: purB (U0021_08030).
Step 10: 1-(5'-Phosphoribosyl)-5-amino-4-imidazolecarboxamide => 1-(5'-Phosphoribosyl)-5-formamido-4-imidazolecarboxamide. 10-Formyltetrahydrofolate + 1-(5'-Phosphoribosyl)-5-amino-4-imidazolecarboxamide <=> Tetrahydrofolate + 1-(5'-Phosphoribosyl)-5-formamido-4-imidazolecarboxamide (R04560, EC 2.1.2.3). Catalysed by phosphoribosylaminoimidazolecarboxamide formyltransferase / IMP cyclohydrolase: purH (U0021_08140).
Step 11: 1-(5'-Phosphoribosyl)-5-formamido-4-imidazolecarboxamide <=> IMP. IMP + H2O <=> 1-(5'-Phosphoribosyl)-5-formamido-4-imidazolecarboxamide (R01127, EC 3.5.4.10). Catalysed by phosphoribosylaminoimidazolecarboxamide formyltransferase / IMP cyclohydrolase: purH.

Guanine ribonucleotide biosynthesis, IMP => GDP,GTP (module M00050, complete in this genome):
Step 1: IMP => Xanthosine 5'-phosphate. IMP + NAD+ + H2O <=> Xanthosine 5'-phosphate + NADH + H+ (R01130, EC 1.1.1.205). Catalysed by IMP dehydrogenase: guaB (U0021_07530).
Step 2: Xanthosine 5'-phosphate => GMP. ATP + Xanthosine 5'-phosphate + Ammonia <=> AMP + Diphosphate + GMP (R01230, EC 6.3.5.2). Catalysed by GMP synthase (glutamine-hydrolysing): guaA (U0021_04945). Alternatively: ATP + Xanthosine 5'-phosphate + L-Glutamine + H2O <=> AMP + Diphosphate + GMP + L-Glutamate (R01231, EC 6.3.5.2). Catalysed by GMP synthase (glutamine-hydrolysing): guaA.
Step 3: GMP <=> GDP. ATP + GMP <=> ADP + GDP (R00332, EC 2.7.4.8). Catalysed by guanylate kinase: gmk (U0021_06800).
Step 4: GDP <=> GTP. ATP + GDP <=> ADP + GTP (R00330, EC 2.7.4.6). Catalysed by nucleoside-diphosphate kinase: ndk (U0021_09550).

Deoxyribonucleotide biosynthesis, ADP/GDP/CDP/UDP => dATP/dGTP/dCTP/dUTP (module M00053, complete in this genome):
Step 1: ADP => dADP. dADP + Thioredoxin disulfide + H2O <=> Thioredoxin + ADP (R02017, EC 1.17.4.1). Catalysed by ribonucleoside-diphosphate reductase alpha chain: nrdA (U0021_09645); ribonucleoside-diphosphate reductase beta chain: nrdB (U0021_00040).
Step 2: dADP <=> dATP. ATP + dADP <=> ADP + dATP (R01137, EC 2.7.4.6). Catalysed by nucleoside-diphosphate kinase: ndk.
Step 3: New starting compound: GDP => dGDP. dGDP + Thioredoxin disulfide + H2O <=> GDP + Thioredoxin (R02019, EC 1.17.4.1). Catalysed by ribonucleoside-diphosphate reductase alpha chain: nrdA; ribonucleoside-diphosphate reductase beta chain: nrdB.
Step 4: dGDP <=> dGTP. ATP + dGDP <=> ADP + dGTP (R01857, EC 2.7.4.6). Catalysed by nucleoside-diphosphate kinase: ndk.
Step 5: New starting compound: CDP => dCDP. dCDP + Thioredoxin disulfide + H2O <=> Thioredoxin + CDP (R02024, EC 1.17.4.1). Catalysed by ribonucleoside-diphosphate reductase alpha chain: nrdA; ribonucleoside-diphosphate reductase beta chain: nrdB.
Step 6: dCDP => dCTP. ATP + dCDP <=> ADP + dCTP (R02326, EC 2.7.4.6). Catalysed by nucleoside-diphosphate kinase: ndk.
Step 7: New starting compound: UDP => dUDP. dUDP + Thioredoxin disulfide + H2O <=> Thioredoxin + UDP (R02018, EC 1.17.4.1). Catalysed by ribonucleoside-diphosphate reductase alpha chain: nrdA; ribonucleoside-diphosphate reductase beta chain: nrdB.
Step 8: dUDP => dUTP. ATP + dUDP <=> ADP + dUTP (R02331, EC 2.7.4.6). Catalysed by nucleoside-diphosphate kinase: ndk.

Adenine ribonucleotide biosynthesis, IMP => ADP,ATP (module M00049, complete in this genome):
Step 1: IMP => N6-(1,2-Dicarboxyethyl)-AMP. Reaction R01135.
Step 2: N6-(1,2-Dicarboxyethyl)-AMP => AMP. N6-(1,2-Dicarboxyethyl)-AMP <=> Fumarate + AMP (R01083, EC 4.3.2.2). Catalysed by adenylosuccinate lyase: purB.
Step 3: AMP <=> ADP. ATP + AMP <=> 2 ADP (R00127, EC 2.7.4.3). Catalysed by adenylate kinase: adk (U0021_01600).
Step 4: ADP <=> ATP. ATP + NDP <=> ADP + Nucleoside triphosphate (R00331, EC 2.7.4.6). Catalysed by nucleoside-diphosphate kinase: ndk.

Further reactions:
  Hypoxanthine => IMP. IMP + Diphosphate <=> Hypoxanthine + 5-Phospho-alpha-D-ribose 1-diphosphate (R01132, EC 2.4.2.8). Catalysed by hypoxanthine phosphoribosyltransferase: hpt (U0021_07400).
  dAMP <=> dADP. ATP + dAMP <=> ADP + dADP (R01547, EC 2.7.4.3). Catalysed by adenylate kinase: adk.
  Xanthine => Xanthosine 5'-phosphate. Xanthosine 5'-phosphate + Diphosphate <=> Xanthine + 5-Phospho-alpha-D-ribose 1-diphosphate (R02142, EC 2.4.2.8). Catalysed by hypoxanthine phosphoribosyltransferase: hpt.
  P1,P4-Bis(5'-adenosyl)tetraphosphate => ADP. P1,P4-Bis(5'-adenosyl)tetraphosphate + H2O <=> 2 ADP (R00125, EC 3.6.1.41). Catalysed by bis(5'-nucleosyl)-tetraphosphatase (symmetrical): U0021_00620.
  ATP => AMP. ATP + H2O <=> AMP + Diphosphate (R00087, EC 3.6.1.9). Catalysed by nucleoside triphosphate diphosphatase: mazG (U0021_04545).
  Guanine => GMP. GMP + Diphosphate <=> Guanine + 5-Phospho-alpha-D-ribose 1-diphosphate (R01229, EC 2.4.2.8). Catalysed by hypoxanthine phosphoribosyltransferase: hpt.
  dGTP => dGMP. dGTP + H2O <=> dGMP + Diphosphate (R01855, EC 3.6.1.-). Catalysed by XTP/dITP diphosphohydrolase: rdgB (U0021_05360).
  dGMP <=> dGDP. ATP + dGMP <=> ADP + dGDP (R02090, EC 2.7.4.8). Catalysed by guanylate kinase: gmk.
  N6-Succino-2-amino-2'-deoxyadenylate => dZMP. N6-Succino-2-amino-2'-deoxyadenylate <=> dZMP + Fumarate (R12851, EC 4.3.2.2). Catalysed by adenylosuccinate lyase: purB.
  dZMP => dZDP. dZMP + ATP <=> dZDP + ADP (R12852, EC 2.7.4.8). Catalysed by guanylate kinase: gmk.
  dZDP => dZTP. dZDP + ATP <=> dZTP + ADP (R12853, EC 2.7.4.6). Catalysed by nucleoside-diphosphate kinase: ndk.
  GTP => GMP. GTP + H2O <=> GMP + Diphosphate (R00426, EC 3.6.1.9). Catalysed by nucleoside triphosphate diphosphatase: mazG.
  GTP => Guanosine 3'-diphosphate 5'-triphosphate. ATP + GTP <=> AMP + Guanosine 3'-diphosphate 5'-triphosphate (R00429, EC 2.7.6.5). Catalysed by GTP pyrophosphokinase: U0021_05635; GTP diphosphokinase / guanosine-3',5'-bis(diphosphate) 3'-diphosphatase: U0021_06790.
  Guanosine 3',5'-bis(diphosphate) <=> GDP. Guanosine 3',5'-bis(diphosphate) + H2O <=> GDP + Diphosphate (R00336, EC 3.1.7.2). Catalysed by GTP diphosphokinase / guanosine-3',5'-bis(diphosphate) 3'-diphosphatase: U0021_06790.
  IDP <=> ITP. ATP + IDP <=> ADP + ITP (R00722, EC 2.7.4.6). Catalysed by nucleoside-diphosphate kinase: ndk.
  ITP => IMP. ITP + H2O <=> IMP + Diphosphate (R00720, EC 3.6.1.66). Catalysed by XTP/dITP diphosphohydrolase: rdgB; nucleoside triphosphate diphosphatase: mazG.
  XTP => Xanthosine 5'-phosphate. XTP + H2O <=> Xanthosine 5'-phosphate + Diphosphate (R02720, EC 3.6.1.66). Catalysed by XTP/dITP diphosphohydrolase: rdgB.
  dIDP <=> dITP. ATP + dIDP <=> ADP + dITP (R03530, EC 2.7.4.6). Catalysed by nucleoside-diphosphate kinase: ndk.
  dITP => 2'-Deoxyinosine 5'-phosphate. dITP + H2O <=> 2'-Deoxyinosine 5'-phosphate + Diphosphate (R03531, EC 3.6.1.66). Catalysed by XTP/dITP diphosphohydrolase: rdgB.
  Sulfate => Adenylyl sulfate. ATP + Sulfate <=> Diphosphate + Adenylyl sulfate (R00529, EC 2.7.7.4). Catalysed by sulfate adenylyltransferase subunit 2: cysD (U0021_05420).

Modules complete in this genome:
  De novo purine biosynthesis, PRPP + glutamine => IMP (M00048)
  Adenine ribonucleotide biosynthesis, IMP => ADP,ATP (M00049)
  Guanine ribonucleotide biosynthesis, IMP => GDP,GTP (M00050)
  Deoxyribonucleotide biosynthesis, ADP/GDP/CDP/UDP => dATP/dGTP/dCTP/dUTP (M00053)
